# Erbb2
Organism: Rattus norvegicus
Protein name: Receptor tyrosine-protein kinase erbB-2

Ligands in cell-cell communication lists:
- Btc: listed by ConnectomeDB2025; inferred from the human pair; PMID 21897861, 25086039
- Efnb1 (Ephrin-B1): listed by ConnectomeDB2025; inferred from the human pair; PMID 22279592
- Egf (Pro-epidermal growth factor): listed by ConnectomeDB2025; inferred from the human pair; PMID 12093292
- Hbegf (Proheparin-binding EGF-like growth factor): listed by ConnectomeDB2025; inferred from the human pair; PMID 12958167
- L1cam (Neural cell adhesion molecule L1): listed by ConnectomeDB2025; inferred from the human pair; PMID 22815787
- Nrg1 (Pro-neuregulin-1, membrane-bound isoform): listed by ConnectomeDB2025; inferred from the human pair; PMID 1350381, 7514177
- Nrg3: listed by ConnectomeDB2025; inferred from the human pair; PMID 9772300
- Pla2g2a (Phospholipase A2, membrane associated): listed by ConnectomeDB2025; inferred from the human pair; PMID 28440478
- Tgfa (Protransforming growth factor alpha): listed by ConnectomeDB2025; inferred from the human pair; PMID 10918572